Organism: Derxia gummosa DSM 723. Proteins placed by automatic annotation (unreviewed entries).

Sub-pathway: L-glutamate from L-proline
Step 2 of 2: L-glutamate gamma-semialdehyde dehydrogenase (EC 1.2.1.88); proline dehydrogenase (EC 1.5.5.2). Genes: putA (A0A8B6X323)
  L-glutamate 5-semialdehyde + NAD(+) + H2O = L-glutamate + NADH + 2 H(+) [RHEA:30235]
  L-proline + a quinone = (S)-1-pyrroline-5-carboxylate + a quinol + H(+) [RHEA:23784]

Pathway: L-proline degradation into L-glutamate (amino-acid degradation) in Derxia gummosa DSM 723.
